Organism: Oryza sativa Japonica Group
Source: MapMan bin assignment (MapMan store resource 541)

Genes assigned to this bin (4):
LOC4328010, LOC4339859, LOC4341113, LOC4343003

MapMan bin: Cellular respiration > pyruvate oxidation > mitochondrial pyruvate dehydrogenase complex > component E2
Identifier: 2.2.1.2
Parent bin: Cellular respiration > pyruvate oxidation > mitochondrial pyruvate dehydrogenase complex
